Protein translocation > chloroplast > inner envelope TIC translocation system > redox regulon complex > component Tic55
Secale cereale, MapMan bin assignment (PLAZA 5.0)

Identifier: 23.1.3.5.2
Parent bin: Protein translocation > chloroplast > inner envelope TIC translocation system > redox regulon complex

Genes assigned to this bin (1):
- GWHGASIY009999
